Organism: Roseobacter cerasinus. Proteins placed by automatic annotation (unreviewed entries).

Sub-pathway: heme O from protoheme
Step 1 of 1: heme o synthase (EC 2.5.1.141). Genes: ctaB (So717_32740, A0A640VWR3)
  heme b + (2E,6E)-farnesyl diphosphate + H2O = Fe(II)-heme o + diphosphate [RHEA:28070]

Pathway: heme O biosynthesis (porphyrin-containing compound metabolism) in Roseobacter cerasinus.
